L-alanine degradation via dehydrogenase pathway in Nocardioides agri

Class: Amino-acid degradation. Proteins placed by automatic annotation (unreviewed entries).

Sub-pathway: NH(3) and pyruvate from L-alanine
Step 1 of 1: alanine dehydrogenase (EC 1.4.1.1). Genes: ald (GON03_00055, A0A6L6XKE0)
  L-alanine + NAD(+) + H2O = pyruvate + NH4(+) + NADH + H(+) [RHEA:18405]
